L-serine biosynthesis in Candidatus Cloacimonas acidaminivorans str. Evry

Class: Amino-acid biosynthesis. Proteins placed by automatic annotation (unreviewed entries).

Sub-pathway: L-serine from 3-phospho-D-glycerate
Step 2 of 3: phosphoserine transaminase (EC 2.6.1.52). Genes: serC (CLOAM0992, B0VHP9)
  O-phospho-L-serine + 2-oxoglutarate = 3-phosphooxypyruvate + L-glutamate [RHEA:14329]
  4-(phosphooxy)-L-threonine + 2-oxoglutarate = (R)-3-hydroxy-2-oxo-4-phosphooxybutanoate + L-glutamate [RHEA:16573]
